Pathway: T cell receptor signaling pathway - Arvicola amphibius (Eurasian water vole)
KEGG pathway aamp04660
Organism: Arvicola amphibius (Eurasian water vole) (Eukaryotes > Animals > Mammals > Rodents)
The steps and any description are KEGG's general ones. This genome's genes are matched to them by orthology.
Class: Organismal Systems > Immune system

Activation of T lymphocytes is a key event for an efficient response of the immune system. It requires the involvement of the T-cell receptor (TCR) as well as costimulatory molecules such as CD28. Engagement of these receptors through the interaction with a foreign antigen associated with major histocompatibility complex molecules and CD28 counter-receptors B7.1/B7.2, respectively, results in a series of signaling cascades. These cascades comprise an array of protein-tyrosine kinases, phosphatases, GTP-binding proteins and adaptor proteins that regulate generic and specialised functions, leading to T-cell proliferation, cytokine production and differentiation into effector cells.

Interactions and regulation (reference wiring, genes placed by orthology)
* Ptprc activates Lck and Fyn by dephosphorylation.
* Fyn activates Lck and 119823041 [ZAP70] by phosphorylation.
* Lck activates 119823041 [ZAP70] by phosphorylation.
* 119823041 [ZAP70] binds Cd247 and Dlg1.
* 119823041 [ZAP70] activates Mapk11 group (Mapk11, Mapk12, Mapk13, Mapk14) and Lcp2 by phosphorylation.
* Cd247 binds Fyn (phosphorylation).
* Dlg1 binds Mapk11 group.
* Mapk11 group indirectly activates Nfatc2/Nfatc1/Nfatc3.
* Nfatc2/Nfatc1/Nfatc3 induces expression of Il2, Il4, Il5, Il10, Ifng, Csf2, Tnf and Cdk4.
* Cd4/Cd8a/Cd8b binds Lck.
* Cd3e binds Fyn (phosphorylation).
* Cblb inhibits Lck and Fyn by ubiquitination.
* Cblb inhibits 119823041 [ZAP70] by ubiquitination.
* Grap2 binds Lcp2.
* Nck1/Nck2 binds Lcp2.
* Nck1/Nck2 activates Pak1 group (Pak1, Pak2, Pak3, Pak4, Pak5, 119814664 [PAK6]) by phosphorylation.
* Grb2 activates Sos1/Sos2.
* Sos1/Sos2 activates Rasgrp1.
* Rasgrp1 activates Hras group (Hras, Kras, Nras, 119804230 [KRAS]).
* Hras group acts indirectly on Fos/Jun.
* Hras group activates Raf1/119805902 [RAF1].
* Raf1/119805902 [RAF1] activates Map2k1/Map2k2 by phosphorylation.
* Map2k1/Map2k2 activates Mapk3/Mapk1 by phosphorylation.
* Mapk3/Mapk1 activates Fos/Jun by phosphorylation.
* Fos/Jun induces expression of Il2, Il4, Il5, Il10, Ifng, Csf2, Tnf and Cdk4.
* Itk/Tec binds Lcp2.
* Itk/Tec activates Vav3/Vav1/Vav2 and Plcg1 by phosphorylation.
* Vav3/Vav1/Vav2 binds Lcp2.
* Vav3/Vav1/Vav2 activates Cdc42 group (Cdc42, Rhoa, 119806427 [CDC42], 119807840 [RHOA]).
* Plcg1 binds Lcp2.
* Plcg1 is linked to Prkcq and Rasgrp1 via Diacylglycerol.
* Plcg1 activates D-myo-Inositol 1,4,5-trisphosphate.
* Prkcq activates Map3k7.
* Prkcq activates Card11 by phosphorylation.
* Map3k7 activates Ikbkb by phosphorylation.
* Ikbkb phosphorylates Nfkbib/Nfkbia/Nfkbie.
* Nfkbib/Nfkbia/Nfkbie dissociates from Nfkb1/Rela.
* Nfkb1/Rela induces expression of Il2, Il4, Il5, Il10, Ifng, Csf2, Tnf and Cdk4.
* Calcium cation activates Ppp3cb group (Ppp3cb, Ppp3cc, Ppp3ca, Ppp3r1, Ppp3r2).
* Ppp3cb group activates Nfatc2/Nfatc1/Nfatc3 by dephosphorylation.
* Ptpn6 group (Ptpn6, Ptpn11, 119805816 [PTPN11], 119805822 [PTPN11], 119805823 [PTPN11], 119805839 [PTPN11], 119805847 [PTPN11], 119805907 [PTPN11], 119819932 [PTPN11]) binds Pdcd1 and Ctla4.
* Ptpn6 group inhibits 119823041 [ZAP70], Cd247 and Pik3cb group (Pik3cb, Pik3cd, Pik3ca, Pik3r1, Pik3r2, 119817743 [PIK3R1_2_3]) by dephosphorylation.
* Pdcd1 activates Ppp2cb group (Ppp2cb, Ppp2ca, Ppp2r1b, Ppp2r1a, Ppp2r2a, Ppp2r2d, Ppp2r2b, Ppp2r2c, Ppp2r3a, Ppp2r3c, Ppp2r3b, Ppp2r5c, Ppp2r5e, Ppp2r5d, Ppp2r5b, Ppp2r5a).
* Ppp2cb group inhibits Akt1/Akt2/Akt3 by dephosphorylation.
* Akt1/Akt2/Akt3 inhibits Gsk3b by phosphorylation.
* Akt1/Akt2/Akt3 activates Map3k8 by phosphorylation.
* Map3k8 activates Map3k14 by phosphorylation.
* Map3k14 activates the complex of Ikbkb + Ikbkg + Chuk by phosphorylation.
* Gsk3b inhibits Nfatc2/Nfatc1/Nfatc3 by phosphorylation.
* Pik3cb group is linked to Akt1/Akt2/Akt3 via Phosphatidylinositol-3,4,5-trisphosphate.
* Pik3cb group is linked to Pdpk1 (relation type not given).
* Pdpk1 activates Akt1/Akt2/Akt3 by phosphorylation.
* Bcl10 binds Map3k7.
* The complex of Malt1 + Bcl10 + Card11 activates Ikbkg by ubiquitination.
* Map2k7 activates Map3k7 and Mapk9/Mapk10/Mapk8 by phosphorylation.
* Mapk9/Mapk10/Mapk8 activates Fos/Jun by phosphorylation.
* Icos activates Cd40lg and Pik3cb group.
* Cd28 activates Grb2 and Pik3cb group.

Genes
* Pik3cb (119810503): phosphatidylinositol 4,5-bisphosphate 3-kinase catalytic subunit beta isoform isoform X1 [K00922; EC 2.7.1.153]
* Pik3cd (119816315): phosphatidylinositol 4,5-bisphosphate 3-kinase catalytic subunit delta isoform isoform X1 [K00922; EC 2.7.1.153]
* Pik3ca (119826317): LOW QUALITY PROTEIN: phosphatidylinositol 4,5-bisphosphate 3-kinase catalytic subunit alpha isoform [K00922; EC 2.7.1.153]
* Plcg1 (119814207): 1-phosphatidylinositol 4,5-bisphosphate phosphodiesterase gamma-1 isoform X1 [K01116; EC 3.1.4.11]
* Cdk4 (119803317): cyclin-dependent kinase 4 [K02089; EC 2.7.11.22]
* Nfkb1 (119801102): nuclear factor NF-kappa-B p105 subunit isoform X1 [K02580]
* Nfkbib (119820618): NF-kappa-B inhibitor beta [K02581]
* Pik3r1 (119808979): phosphatidylinositol 3-kinase regulatory subunit alpha isoform X1 [K02649]
* Pik3r2 (119812102): phosphatidylinositol 3-kinase regulatory subunit beta [K02649]
* 119817743: phosphoinositide-3-kinase regulatory subunit alpha/beta/delta [K02649]
* Hras (119800249): GTPase HRas isoform X1 [K02833]
* Gsk3b (119824224): LOW QUALITY PROTEIN: glycogen synthase kinase-3 beta [K03083; EC 2.7.11.26]
* Sos1 (119806329): LOW QUALITY PROTEIN: son of sevenless homolog 1 [K03099]
* Sos2 (119818434): son of sevenless homolog 2 isoform X1 [K03099]
* Tnf (119822506): tumor necrosis factor [K03156]
* Cd40lg (119805423): CD40 ligand [K03161]
* Ppp2r1b (119810133): serine/threonine-protein phosphatase 2A 65 kDa regulatory subunit A beta isoform isoform X1 [K03456]
* Ppp2r1a (119820863): serine/threonine-protein phosphatase 2A 65 kDa regulatory subunit A alpha isoform [K03456]
* Ppp3cb (119800012): serine/threonine-protein phosphatase 2B catalytic subunit beta isoform isoform X1 [K04348; EC 3.1.3.16]
* Ppp3cc (119800123): serine/threonine-protein phosphatase 2B catalytic subunit gamma isoform isoform X1 [K04348; EC 3.1.3.16]
* Ppp3ca (119800939): serine/threonine-protein phosphatase 2B catalytic subunit alpha isoform [K04348; EC 3.1.3.16]
* Rasgrp1 (119814508): RAS guanyl-releasing protein 1 [K04350]
* Ppp2r2a (119799986): serine/threonine-protein phosphatase 2A 55 kDa regulatory subunit B alpha isoform isoform X1 [K04354]
* Ppp2r2d (119803585): serine/threonine-protein phosphatase 2A 55 kDa regulatory subunit B delta isoform isoform X1 [K04354]
* Ppp2r2b (119814870): serine/threonine-protein phosphatase 2A 55 kDa regulatory subunit B beta isoform [K04354]
* Ppp2r2c (119823069): protein phosphatase 2, regulatory subunit B, gamma [K04354]
* Grb2 (119813014): growth factor receptor-bound protein 2 [K04364]
* 119805902: RAF proto-oncogene serine/threonine-protein kinase [K04366; EC 2.7.11.1]
* Raf1 (119808272): RAF proto-oncogene serine/threonine-protein kinase isoform X1 [K04366; EC 2.7.11.1]
* Map2k1 (119809903): dual specificity mitogen-activated protein kinase kinase 1 [K04368; EC 2.7.12.2]
* Map2k2 (119827491): dual specificity mitogen-activated protein kinase kinase 2 [K04369; EC 2.7.12.2]
* Mapk3 (119813356): mitogen-activated protein kinase 3 [K04371; EC 2.7.11.24]
* Mapk1 (119824680): mitogen-activated protein kinase 1 [K04371; EC 2.7.11.24]
* Fos (119819161): proto-oncogene c-Fos [K04379]
* Ppp2cb (119811275): serine/threonine-protein phosphatase 2A catalytic subunit beta isoform [K04382; EC 3.1.3.16]
* Ppp2ca (119812170): serine/threonine-protein phosphatase 2A catalytic subunit alpha isoform [K04382; EC 3.1.3.16]
* 119806427: cell division control protein 42 homolog [K04393]
* Cdc42 (119816496): cell division control protein 42 homolog [K04393]
* Pak1 (119802636): serine/threonine-protein kinase PAK 1 [K04409; EC 2.7.11.1]
* Pak2 (119824822): serine/threonine-protein kinase PAK 2 [K04410; EC 2.7.11.1]
* Map3k8 (119817321): mitogen-activated protein kinase kinase kinase 8 [K04415; EC 2.7.11.25]
* Map3k7 (119826355): mitogen-activated protein kinase kinase kinase 7 isoform X1 [K04427; EC 2.7.11.25]
* Map2k7 (119824883): dual specificity mitogen-activated protein kinase kinase 7 isoform X1 [K04431; EC 2.7.12.2]
* Mapk9 (119811270): LOW QUALITY PROTEIN: mitogen-activated protein kinase 9 [K04440; EC 2.7.11.24]
* Mapk10 (119813574): mitogen-activated protein kinase 10 [K04440; EC 2.7.11.24]
* Mapk8 (119827427): mitogen-activated protein kinase 8 isoform X1 [K04440; EC 2.7.11.24]
* Mapk11 (119822988): mitogen-activated protein kinase 11 [K04441; EC 2.7.11.24]
* Mapk12 (119823276): mitogen-activated protein kinase 12 [K04441; EC 2.7.11.24]
* Mapk13 (119823839): mitogen-activated protein kinase 13 isoform X1 [K04441; EC 2.7.11.24]
* Mapk14 (119823840): mitogen-activated protein kinase 14 isoform X1 [K04441; EC 2.7.11.24]
* Nfatc1 (119814795): nuclear factor of activated T-cells, cytoplasmic 1 isoform X1 [K04446]
* Jun (119816694): transcription factor AP-1 [K04448]
* Akt1 (119818643): RAC-alpha serine/threonine-protein kinase isoform X1 [K04456; EC 2.7.11.1]
* Akt2 (119820487): RAC-beta serine/threonine-protein kinase [K04456; EC 2.7.11.1]
* Akt3 (119827246): RAC-gamma serine/threonine-protein kinase isoform X1 [K04456; EC 2.7.11.1]
* Map3k14 (119813599): mitogen-activated protein kinase kinase kinase 14 [K04466; EC 2.7.11.25]
* Chuk (119816335): inhibitor of nuclear factor kappa-B kinase subunit alpha isoform X1 [K04467; EC 2.7.11.10]
* 119807840: Ras homolog gene family, member A [K04513]
* Rhoa (119810493): transforming protein RhoA [K04513]
* Ifng (119803682): interferon gamma [K04687]
* Nfkbia (119818958): NF-kappa-B inhibitor alpha [K04734]
* Rela (119803437): transcription factor p65 isoform X1 [K04735]
* Csf2 (119813689): granulocyte-macrophage colony-stimulating factor isoform X1 [K05427]
* Il5 (119811490): interleukin-5 [K05428]
* Il2 (119825919): interleukin-2 [K05429]
* Il4 (119811116): interleukin-4 [K05430]
* Il10 (119827837): interleukin-10 [K05443]
* Ptpn6 (119806659): tyrosine-protein phosphatase non-receptor type 6 isoform X1 [K05697; EC 3.1.3.48]
* Fyn (119821217): tyrosine-protein kinase Fyn isoform X1 [K05703; EC 2.7.10.2]
* Vav3 (119800879): guanine nucleotide exchange factor VAV3 [K05730]
* Vav1 (119812605): proto-oncogene vav [K05730]
* Vav2 (119818632): guanine nucleotide exchange factor VAV2 isoform X1 [K05730]
* Pak3 (119804765): serine/threonine-protein kinase PAK 3 isoform X1 [K05733; EC 2.7.11.1]
* Pak4 (119821511): serine/threonine-protein kinase PAK 4 [K05734; EC 2.7.11.1]
* 119814664: p21-activated kinase 6 [K05735; EC 2.7.11.1]
* Pak5 (119815102): serine/threonine-protein kinase PAK 5 [K05736; EC 2.7.11.1]
* Lck (119816479): tyrosine-protein kinase Lck [K05856; EC 2.7.10.2]
* Nfkbie (119823254): NF-kappa-B inhibitor epsilon [K05872]
* Ppp3r1 (119823004): calcineurin subunit B type 1 [K06268]
* Ppp3r2 (119826596): calcineurin subunit B type 2 [K06268]
* Pdpk1 (119813044): 3-phosphoinositide-dependent protein kinase 1 [K06276; EC 2.7.11.1]
* Cd3d (119809864): T-cell surface glycoprotein CD3 delta chain isoform X1 [K06450]
* Cd3e (119810074): T-cell surface glycoprotein CD3 epsilon chain [K06451]
* Cd3g (119809863): T-cell surface glycoprotein CD3 gamma chain [K06452]
* Cd247 (119827341): CD3Z antigen, zeta polypeptide [K06453]
* Cd4 (119807903): T-cell surface glycoprotein CD4 [K06454]
* Cd8a (119806855): T-cell surface glycoprotein CD8 alpha chain [K06458]
* Cd8b (119808009): T-cell surface glycoprotein CD8 beta chain [K06459]
* Cd28 (119821216): T-cell-specific surface glycoprotein CD28 isoform X1 [K06470]
* Ptprc (119827358): receptor-type tyrosine-protein phosphatase C [K06478; EC 3.1.3.48]
* Ctla4 (119822020): cytotoxic T-lymphocyte-associated protein 4 [K06538]
* Icos (119821154): inducible T-cell co-stimulator [K06713]
* Pdcd1 (119821606): programmed cell death protein 1 [K06744]
* Ikbkb (119812324): inhibitor of nuclear factor kappa-B kinase subunit beta [K07209; EC 2.7.11.10]
* Ikbkg (119804668): NF-kappa-B essential modulator isoform X1 [K07210]
* 119805816: LOW QUALITY PROTEIN: tyrosine-protein phosphatase non-receptor type 11-like [K07293; EC 3.1.3.48]
* 119805822: tyrosine-protein phosphatase non-receptor type 11-like [K07293; EC 3.1.3.48]
* 119805823: tyrosine-protein phosphatase non-receptor type 11-like [K07293; EC 3.1.3.48]
* 119805839: tyrosine-protein phosphatase non-receptor type 11-like [K07293; EC 3.1.3.48]
* 119805847: LOW QUALITY PROTEIN: tyrosine-protein phosphatase non-receptor type 11-like [K07293; EC 3.1.3.48]
* 119805907: LOW QUALITY PROTEIN: tyrosine-protein phosphatase non-receptor type 11-like [K07293; EC 3.1.3.48]
* 119819932: LOW QUALITY PROTEIN: tyrosine-protein phosphatase non-receptor type 11-like [K07293; EC 3.1.3.48]
* Ptpn11 (119824805): tyrosine-protein phosphatase non-receptor type 11 isoform X1 [K07293; EC 3.1.3.48]
* 119823041: tyrosine-protein kinase ZAP-70 [K07360; EC 2.7.10.2]
* Lcp2 (119812972): lymphocyte cytosolic protein 2 [K07361]
* Itk (119812250): IL2-inducible T-cell kinase [K07363; EC 2.7.10.2]
* Tec (119816991): tyrosine-protein kinase Tec [K07364; EC 2.7.10.2]
* Nck1 (119809695): cytoplasmic protein NCK1 [K07365]
* Grap2 (119822889): GRB2-related adaptor protein 2 [K07366]
* Card11 (119825191): caspase recruitment domain-containing protein 11 [K07367]
* Bcl10 (119801404): B-cell CLL/lymphoma 10 [K07368]
* Malt1 (119815693): mucosa-associated lymphoid tissue lymphoma translocation protein 1 isoform X1 [K07369; EC 3.4.22.-]
* 119804230: GTPase KRas [K07827]
* Kras (119806318): GTPase KRas isoform X1 [K07827]
* Nras (119801497): GTPase NRas [K07828]
* Ppp2r3a (119809096): serine/threonine-protein phosphatase 2A regulatory subunit B'' subunit alpha [K11583]
* Ppp2r3c (119818532): serine/threonine-protein phosphatase 2A regulatory subunit B'' subunit gamma isoform X1 [K11583]
* Ppp2r3b (119827484): serine/threonine-protein phosphatase 2A regulatory subunit B'' subunit beta isoform X1 [K11583]
* Ppp2r5c (119818479): serine/threonine-protein phosphatase 2A 56 kDa regulatory subunit gamma isoform isoform X1 [K11584]
* Ppp2r5e (119818916): serine/threonine-protein phosphatase 2A 56 kDa regulatory subunit epsilon isoform [K11584]
* Ppp2r5d (119822257): serine/threonine-protein phosphatase 2A 56 kDa regulatory subunit delta isoform isoform X1 [K11584]
* Ppp2r5b (119824016): serine/threonine-protein phosphatase 2A 56 kDa regulatory subunit beta isoform [K11584]
* Ppp2r5a (119827044): serine/threonine-protein phosphatase 2A 56 kDa regulatory subunit alpha isoform [K11584]
* Dlg1 (119825325): disks large homolog 1 isoform X1 [K12076]
* Nfatc2 (119815528): nuclear factor of activated T-cells, cytoplasmic 2 isoform X1 [K17332]
* Nfatc3 (119801672): nuclear factor of activated T-cells, cytoplasmic 3 isoform X1 [K17333]
* Prkcq (119816733): protein kinase C theta type [K18052; EC 2.7.11.13]
* Nck2 (119823603): cytoplasmic protein NCK2 [K19862]
* Cblb (119824571): E3 ubiquitin-protein ligase CBL-B isoform X1 [K22517; EC 2.3.2.27]
